Limonene and pinene degradation - Streptomyces californicus
KEGG pathway scal00903
Organism: Streptomyces californicus (Prokaryotes > Bacteria > Actinomycetota > Streptomyces)
The steps and any description are KEGG's general ones. This genome's genes are matched to them by orthology.
Only part of this genome's gene assignments is listed here.
Class: Metabolism > Metabolism of terpenoids and polyketides

## Reactions
  Perillyl aldehyde => Perillic acid. Perillyl aldehyde + H2O + NAD+ <=> Perillic acid + NADH + H+ (R06366, EC 1.2.1.3). Catalysed by aldehyde dehydrogenase (NAD+): I6J39_04430, I6J39_05670, I6J39_08725, I6J39_19450, I6J39_22580.
